Pyridoxal 5'-phosphate salvage in Paraburkholderia acidiphila

Class: Cofactor metabolism. Proteins placed by automatic annotation (unreviewed entries).

Sub-pathway: pyridoxal 5'-phosphate from pyridoxal
Step 1 of 1: pyridoxal kinase (EC 2.7.1.35). Genes: pdxY (FAZ97_08640, A0A7Z2J8U2)
  pyridoxal + ATP = pyridoxal 5'-phosphate + ADP + H(+) [RHEA:10224]

Sub-pathway: pyridoxal 5'-phosphate from pyridoxine 5'-phosphate
Step 1 of 1: pyridoxal 5'-phosphate synthase (EC 1.4.3.5). Genes: pdxH (FAZ97_02605, A0A7Z2J6W8)
  pyridoxine 5'-phosphate + O2 = pyridoxal 5'-phosphate + H2O2 [RHEA:15149]
  pyridoxamine 5'-phosphate + O2 + H2O = pyridoxal 5'-phosphate + H2O2 + NH4(+) [RHEA:15817]
